1,4-dihydroxy-2-naphthoate biosynthesis in Krasilnikoviella flava

Class: Quinol/quinone metabolism. Proteins placed by automatic annotation (unreviewed entries).

Sub-pathway: 1,4-dihydroxy-2-naphthoate from chorismate
Step 2 of 7: 2-succinyl-5-enolpyruvyl-6-hydroxy-3-cyclohexene-1-carboxylic-acid synthase (EC 2.2.1.9). Genes: menD (SAMN04324258_1085, A0A1T5J6T2)
  isochorismate + 2-oxoglutarate + H(+) = 5-enolpyruvoyl-6-hydroxy-2-succinyl-cyclohex-3-ene-1-carboxylate + CO2 [RHEA:25593]
Step 4 of 7: o-succinylbenzoate synthase (EC 4.2.1.113). Genes: menC (SAMN04324258_1084, A0A1T5J749)
  (1R,6R)-6-hydroxy-2-succinyl-cyclohexa-2,4-diene-1-carboxylate = 2-succinylbenzoate + H2O [RHEA:10196]
Step 6 of 7: 1,4-dihydroxy-2-naphthoyl-CoA synthase (EC 4.1.3.36). Genes: menB (SAMN04324258_1082, A0A1T5J720)
  2-succinylbenzoyl-CoA + H(+) = 1,4-dihydroxy-2-naphthoyl-CoA + H2O [RHEA:26562]
